# paraganglioma

Organism: Mus musculus
Source: Rat Genome Database disease ontology annotations
Evidence codes: ISO sequence orthology

A pheochromocytoma that arises in extraadrenal sympathetic ganglia.

Genes annotated directly (15):
- Bap1 (Brca1 associated protein 1): ISO from CTD PMID:25231345
- Birc2 (baculoviral IAP repeat-containing 2): exacerbates, ISO PMID:31964418
- Cdkn1b (cyclin dependent kinase inhibitor 1B): ISO PMID:12036912
- Dlst (dihydrolipoamide S-succinyltransferase): ISO from ClinVar PMID:25741868
- Max (Max protein): ISO from ClinVar PMID:1459463; ISO from ClinVar PMID:21685915
- Naip2 (NLR family, apoptosis inhibitory protein 2): exacerbates, ISO PMID:31964418
- Nf1 (neurofibromin 1): ISO from ClinVar PMID:10712197
- Sdha (succinate dehydrogenase complex, subunit A, flavoprotein (Fp)): ISO from ClinVar PMID:11423010
- Sdhaf2 (succinate dehydrogenase complex assembly factor 2): ISO from ClinVar PMID:16199547
- Sdhb (succinate dehydrogenase complex, subunit B, iron sulfur (Ip)): ISO from ClinVar PMID:11404820; ISO PMID:11404820; ISO from CTD PMID:19927285; 3 more
- Sdhc (succinate dehydrogenase complex, subunit C, integral membrane protein): ISO from ClinVar PMID:11062460; ISO PMID:11062460; ISO from ClinVar PMID:12658451
- Sdhd (succinate dehydrogenase complex, subunit D, integral membrane protein): ISO from ClinVar PMID:10323245; ISO from ClinVar PMID:10657297; ISO PMID:10657297; 1 more
- Sstr2 (somatostatin receptor 2): ISO from CTD PMID:29163802
- Tmem127 (transmembrane protein 127): ISO from ClinVar PMID:16199547; ISO from ClinVar PMID:20154675
- Vhl (von Hippel-Lindau tumor suppressor): ISO from ClinVar PMID:12624160

Further genes annotated to more specific terms (60):
- Pex3 (peroxisomal biogenesis factor 3)
- Csde1 (cold shock domain containing E1, RNA binding)
- Vegfa (vascular endothelial growth factor A)
- Tfr2 (transferrin receptor 2)
- Vezt (vezatin, adherens junctions transmembrane protein)
- Nsmce4a (NSE4 homolog A, SMC5-SMC6 complex component)
- Cartpt (CART prepropeptide)
- Usp9x (ubiquitin specific peptidase 9, X chromosome)
- Als2 (alsin Rho guanine nucleotide exchange factor)
- Cdc27 (cell division cycle 27)
- Pou2f1 (POU domain, class 2, transcription factor 1)
- Ptk6 (PTK6 protein tyrosine kinase 6)
- Ptprd (protein tyrosine phosphatase receptor type D)
- Ddx19a (DEAD box helicase 19a)
- Stk40 (serine/threonine kinase 40)
- Slc25a11 (solute carrier family 25 (mitochondrial carrier oxoglutarate carrier), member 11)
- Mir34c (microRNA 34c)
- 2310030G06Rik (RIKEN cDNA 2310030G06 gene)
- Trp53bp1 (transformation related protein 53 binding protein 1)
- Ide (insulin degrading enzyme)
- Mir34b (microRNA 34b)
- Samd15 (sterile alpha motif domain containing 15)
- Xpot (exportin, tRNA (nuclear export receptor for tRNAs))
- Pip4k2b (phosphatidylinositol-5-phosphate 4-kinase, type II, beta)
- Coa8 (cytochrome c oxidase assembly factor 8)
- Cdk5rap2 (CDK5 regulatory subunit associated protein 2)
- Mier2 (MIER family member 2)
- Fem1b (fem 1 homolog b)
- Ganab (alpha glucosidase 2 alpha neutral subunit)
- Tsga10 (testis specific 10)
- Phc3 (polyhomeotic 3)
- Psme4 (proteasome (prosome, macropain) activator subunit 4)
- Hes1 (hes family bHLH transcription factor 1)
- Rsrc2 (arginine/serine-rich coiled-coil 2)
- Tsga13 (testis specific gene A13)
- Pcyox1 (prenylcysteine oxidase 1)
- Hsp90aa1 (heat shock protein 90, alpha (cytosolic), class A member 1)
- Cacna1d (calcium channel, voltage-dependent, L type, alpha 1D subunit)
- Eif3e (eukaryotic translation initiation factor 3, subunit E)
- Malt1 (MALT1 paracaspase)
- Vsig4 (V-set and immunoglobulin domain containing 4)
- Afg3l2 (AFG3-like AAA ATPase 2)
- Tmem208 (transmembrane protein 208)
- Apeh (acylpeptide hydrolase)
- Rars2 (arginyl-tRNA synthetase 2, mitochondrial)
- Riox2 (ribosomal oxygenase 2)
- Cox15 (cytochrome c oxidase assembly protein 15)
- Trim31 (tripartite motif-containing 31)
- Zmynd11 (zinc finger, MYND domain containing 11)
- Sirt6 (sirtuin 6)
- Mtm1 (X-linked myotubular myopathy gene 1)
- Ccdc30 (coiled-coil domain containing 30)
- Gmpr (guanosine monophosphate reductase)
- Cstf1 (cleavage stimulation factor, 3' pre-RNA, subunit 1)
- Enox2 (ecto-NOX disulfide-thiol exchanger 2)
- Pik3c2a (phosphatidylinositol-4-phosphate 3-kinase catalytic subunit type 2 alpha)
- B9d1 (B9 protein domain 1)
- Cdk5rap3 (CDK5 regulatory subunit associated protein 3)
- Prkar1a (protein kinase, cAMP dependent regulatory, type I, alpha)
- Riok1 (RIO kinase 1)

Identifier: DOID:0050773
Synonyms: CBT1; chemodectoma; chemodectomas; Extra-Adrenal Paraganglioma; Extra-Adrenal Paragangliomas; extra-adrenal sympathetic paraganglioma
Parent terms: is a autosomal dominant disease; is a pheochromocytoma
Child terms with annotated genes: Carney-Stratakis syndrome (6); Carotid Body Tumor (2); Glomus Jugulare Tumor (2); Glomus Tympanicum Tumor (1); Hereditary Paraganglioma-Pheochromocytoma Syndromes (65); Carney Triad (3)
